A KEGG organism pathway
Organism: Trichoderma asperellum (Eukaryotes > Fungi > Ascomycetes > Sordariomycetes)
The steps and any description are KEGG's general ones. This genome's genes are matched to them by orthology.

Reaction sequence 1 (genes listed for only part of it):
1. L-Valine <=> 3-Methyl-2-oxobutanoic acid. L-Valine + 2-Oxoglutarate <=> 3-Methyl-2-oxobutanoic acid + L-Glutamate (R01214, EC 2.6.1.42). Catalysed by branched-chain amino acid aminotransferase: TrAFT101_008350 (36608098), TrAFT101_006290 (36608460), TrAFT101_007810 (36612425), BAT2 (36612436).
2. 3-Methyl-2-oxobutanoic acid => 2-Dehydropantoate. 5,10-Methylenetetrahydrofolate + 3-Methyl-2-oxobutanoic acid + H2O <=> Tetrahydrofolate + 2-Dehydropantoate (R01226, EC 2.1.2.11). Catalysed by 3-methyl-2-oxobutanoate hydroxymethyltransferase: TrAFT101_001406 (36607997).
3. 2-Dehydropantoate <=> (R)-Pantoate. (R)-Pantoate + NADP+ <=> 2-Dehydropantoate + NADPH + H+ (R02472, EC 1.1.1.169). Catalysed by 2-dehydropantoate 2-reductase: TrAFT101_000643 (36607583), TrAFT101_011508 (36618463).
4. New starting compound: L-Aspartate => beta-Alanine. Reaction R00489. No gene is listed for this step.
5. (R)-Pantoate + beta-Alanine => Pantothenate. ATP + (R)-Pantoate + beta-Alanine <=> AMP + Diphosphate + Pantothenate (R02473, EC 6.3.2.1). Catalysed by pantoate--beta-alanine ligase: TrAFT101_002064 (36614741).

Reaction sequence 2 (genes listed for only part of it):
1. Pantothenate => D-4'-Phosphopantothenate. ATP + Pantothenate <=> ADP + D-4'-Phosphopantothenate (R03018, EC 2.7.1.33). Catalysed by type II pantothenate kinase: TrAFT101_000753 (36607421).
2. D-4'-Phosphopantothenate => (R)-4'-Phosphopantothenoyl-L-cysteine. ATP + D-4'-Phosphopantothenate + L-Cysteine <=> AMP + Diphosphate + (R)-4'-Phosphopantothenoyl-L-cysteine (R04230, EC 6.3.2.51). Catalysed by phosphopantothenate---cysteine ligase (ATP): TrAFT101_000488 (36611575).
3. (R)-4'-Phosphopantothenoyl-L-cysteine => Pantetheine 4'-phosphate. (R)-4'-Phosphopantothenoyl-L-cysteine <=> Pantetheine 4'-phosphate + CO2 (R03269, EC 4.1.1.36). Catalysed by phosphopantothenoylcysteine decarboxylase: TrAFT101_006288 (36619321).
4. Pantetheine 4'-phosphate <=> Dephospho-CoA. Reaction R03035. No gene is listed for this step.
5. Dephospho-CoA => CoA. ATP + Dephospho-CoA <=> ADP + CoA (R00130, EC 2.7.1.24). Catalysed by dephospho-CoA kinase: TrAFT101_010403 (36617250).

Further reactions:
  3-Aminopropanal => beta-Alanine. 3-Aminopropanal + NAD+ + H2O <=> beta-Alanine + NADH + H+ (R00904, EC 1.2.1.3). Catalysed by aldehyde dehydrogenase (NAD+): TrAFT101_004281 (36607234), CLAH10 (36608699), TrAFT101_010791 (36610396), TrAFT101_011752 (36611815), TrAFT101_010722 (36612562), TrAFT101_009449 (36613996), TrAFT101_010820 (36619092).
  CoA + Apo-[acyl-carrier protein] => Acyl-carrier protein + Adenosine 3',5'-bisphosphate. CoA + Apo-[acyl-carrier protein] <=> Adenosine 3',5'-bisphosphate + Acyl-carrier protein (R01625, EC 2.7.8.7, 2.7.8.-). Catalysed by holo-[acyl-carrier protein] synthase: TrAFT101_001192 (36607449); 4'-phosphopantetheinyl transferase: TrAFT101_010238 (36617219).
  Pyruvate => (S)-2-Acetolactate. (S)-2-Acetolactate + CO2 <=> 2 Pyruvate (R00226, EC 2.2.1.6). Catalysed by acetolactate synthase I/II/III large subunit: ILV2_1 (36607411); acetolactate synthase I/III small subunit: ILV6 (36607976).
  (S)-2-Acetolactate => (R)-2,3-Dihydroxy-3-methylbutanoate. (R)-2,3-Dihydroxy-3-methylbutanoate + NADP+ <=> (S)-2-Acetolactate + NADPH + H+ (R04439, EC 1.1.1.86). Catalysed by ketol-acid reductoisomerase: ILV2_2 (36615062).
  (R)-2,3-Dihydroxy-3-methylbutanoate => 3-Methyl-2-oxobutanoic acid. (R)-2,3-Dihydroxy-3-methylbutanoate <=> 3-Methyl-2-oxobutanoic acid + H2O (R04441, EC 4.2.1.9). Catalysed by dihydroxy-acid dehydratase: TrAFT101_011833 (36609117), TrAFT101_009234 (36609655).
  Pantetheine => Pantetheine 4'-phosphate. ATP + Pantetheine <=> ADP + Pantetheine 4'-phosphate (R02971, EC 2.7.1.33). Catalysed by type II pantothenate kinase: TrAFT101_000753.
  N-((R)-Pantothenoyl)-L-cysteine => (R)-4'-Phosphopantothenoyl-L-cysteine. ATP + N-((R)-Pantothenoyl)-L-cysteine <=> ADP + (R)-4'-Phosphopantothenoyl-L-cysteine (R04391, EC 2.7.1.33). Catalysed by type II pantothenate kinase: TrAFT101_000753.

The pathway described above: Pantothenate and CoA biosynthesis - Trichoderma asperellum
KEGG pathway tasp00770
Class: Metabolism > Metabolism of cofactors and vitamins

Modules complete in this genome:
  Valine/isoleucine biosynthesis, pyruvate => valine / 2-oxobutanoate => isoleucine (M00019)
